Pathway: Fatty acid degradation - Bifidobacterium dentium Bd1
KEGG pathway bde00071
Organism: Bifidobacterium dentium Bd1 (Prokaryotes > Bacteria > Actinomycetota > Bifidobacterium)
Derived from the reference map by orthology, which does not show that the pathway is active here.
Class: Metabolism > Lipid metabolism

## Reactions
* Hexadecanoic acid <=> Palmitoyl-CoA. ATP + Hexadecanoic acid + CoA <=> AMP + Palmitoyl-CoA + Diphosphate (R01280, EC 6.2.1.3). Catalysed by long-chain-fatty-acid---CoA ligase: BDP_1047, fadH3 (BDP_1204), fadD1 (BDP_1209), fadD (BDP_1917).
* Primary alcohol <=> Aldehyde. Primary alcohol + NAD+ <=> Aldehyde + NADH + H+ (R00623, EC 1.1.1.1). Catalysed by acetaldehyde dehydrogenase / alcohol dehydrogenase: adh2 (BDP_0426); alcohol dehydrogenase, propanol-preferring: adh3 (BDP_1355).

## Modules complete in this genome
* beta-Oxidation, acyl-CoA synthesis (M00086)
